Organism: Brassica rapa
Source: MapMan bin assignment (PLAZA 5.0)

Genes assigned to this bin (3):
- BraA06t23544Z
- BraA06t23566Z
- BraA08t32365Z

MapMan bin: Vesicle trafficking > post-Golgi trafficking > vesicle tethering > RAB-GTPase guanyl-nucleotide exchange > RAB-H1 GTPase nucleotide exchange factor (LOT)
Identifier: 22.3.4.3.1
Parent bin: Vesicle trafficking > post-Golgi trafficking > vesicle tethering > RAB-GTPase guanyl-nucleotide exchange
